A KEGG organism pathway
Organism: Enhydra lutris kenyoni (northern sea otter) (Eukaryotes > Animals > Mammals > Carnivora)
Genes are placed on KEGG's reference pathway by orthology. The organism may not use every step.

[Reactions]
(Glc)3 (GlcNAc)2 (Man)9 (PP-Dol)1 + Protein asparagine => Dolichyl diphosphate + (Glc)3 (GlcNAc)2 (Man)9 (Asn)1. Protein asparagine + G00008 <=> Dolichyl diphosphate + G00009 (R05976, EC 2.4.99.18). Catalysed by dolichyl-diphosphooligosaccharide---protein glycosyltransferase: STT3A (111153869), STT3B (111159066); dolichyl-diphosphooligosaccharide---protein glycosyltransferase subunit 1 (ribophorin I): 111159106; dolichyl-diphosphooligosaccharide---protein glycosyltransferase subunit 2 (ribophorin II): 111141578; dolichyl-diphosphooligosaccharide---protein glycosyltransferase subunit DAD1/OST2: 111160849; dolichyl-diphosphooligosaccharide---protein glycosyltransferase subunit DDOST/WBP1: 111154573; dolichyl-diphosphooligosaccharide---protein glycosyltransferase subunit MAGT1/TUSC3: TUSC3 (111144512), MAGT1 (111160897); oligosaccharyltransferase complex subunit OSTC: 111156639; transmembrane protein 258: TMEM258 (111149757), 111152722; dolichyl-diphosphooligosaccharide--protein glycosyltransferase subunit KCP2: KRTCAP2 (111138907).
(GlcNAc)2 (Man)9 (Asn)1 => (GlcNAc)2 (Man)8 (Asn)1. H2O + G00011 <=> D-Mannose + G10694 (R06722, EC 3.2.1.209). Catalysed by endoplasmic reticulum Man9GlcNAc2 1,2-alpha-mannosidase: MAN1B1 (111145781), 111145782.
(GlcNAc)2 (Man)8 (Asn)1 => (GlcNAc)2 (Man)5 (Asn)1. G10694 + 3 H2O <=> G00012 + 3 D-Mannose (R12479, EC 3.2.1.113). Catalysed by mannosyl-oligosaccharide alpha-1,2-mannosidase: 111143503, 111147542, 111154597.
(GlcNAc)2 (Man)5 (Asn)1 => (GlcNAc)3 (Man)5 (Asn)1. UDP-N-acetyl-D-glucosamine + G00012 <=> UDP + G00013 (R05983, EC 2.4.1.101). Catalysed by alpha-1,3-mannosyl-glycoprotein beta-1,2-N-acetylglucosaminyltransferase: MGAT1 (111139634).
(GlcNAc)3 (Man)5 (Asn)1 => (GlcNAc)3 (Man)3 (Asn)1. G00013 + 2 H2O <=> G00014 + 2 alpha-D-Mannose (R05984, EC 3.2.1.114). Catalysed by alpha-mannosidase II: 111148294, 111152536.
(GlcNAc)3 (Man)3 (Asn)1 => (GlcNAc)4 (Man)3 (Asn)1. UDP-N-acetyl-D-glucosamine + G00014 <=> UDP + G00015 (R05985, EC 2.4.1.143). Catalysed by alpha-1,6-mannosyl-glycoprotein beta-1,2-N-acetylglucosaminyltransferase: MGAT2 (111160137).
(GlcNAc)4 (Man)3 (Asn)1 => Core fucose. GDP-L-fucose + G00015 <=> GDP + Core fucose (R05988, EC 2.4.1.68). Catalysed by glycoprotein 6-alpha-L-fucosyltransferase: 111159793.
Core fucose => (Gal)2 (GlcNAc)4 (LFuc)1 (Man)3 (Asn)1. 2 UDP-D-galactose + Core fucose <=> 2 UDP + G00017 (R05989, EC 2.4.1.38). Catalysed by beta-1,4-galactosyltransferase 1: 111146253; beta-1,4-galactosyltransferase 2: 111143515; beta-1,4-galactosyltransferase 3: 111138937.
(GlcNAc)3 (Man)3 (Asn)1 => (GlcNAc)3 (LFuc)1 (Man)3 (Asn)1. GDP-L-fucose + G00014 <=> GDP + G10770 (R09319, EC 2.4.1.68). Catalysed by glycoprotein 6-alpha-L-fucosyltransferase: 111159793.
(Gal)1 (GlcNAc)3 (LFuc)1 (Man)3 (Asn)1 => (Gal)1 (GlcNAc)2 (LFuc)1 (Man)3 (Asn)1. G13057 + H2O <=> N-Acetyl-D-glucosamine + G13058 (R09323, EC 3.2.1.52). Catalysed by hexosaminidase: HEXD (111160351).
UDP-N-acetyl-D-glucosamine + N-Acetyl-D-glucosaminyldiphosphodolichol <=> UDP + N,N'-Chitobiosyldiphosphodolichol (R05970, EC 2.4.1.141). Catalysed by beta-1,4-N-acetylglucosaminyltransferase: ALG13 (111160985); beta-1,4-N-acetylglucosaminyltransferase: ALG14 (111143055).
GDP-D-mannose + N,N'-Chitobiosyldiphosphodolichol <=> GDP + G00003 (R05972, EC 2.4.1.142). Catalysed by beta-1,4-mannosyltransferase: ALG1 (111156001).
GDP-D-mannose + G00003 <=> GDP + G00004 (R05973, EC 2.4.1.132). Catalysed by alpha-1,3/alpha-1,6-mannosyltransferase: ALG2 (111145785).
UDP-N-acetyl-D-glucosamine + G00015 <=> UDP + G00020 (R05987, EC 2.4.1.145). Catalysed by alpha-1,3-mannosylglycoprotein beta-1,4-N-acetylglucosaminyltransferase A/B: 111148892, MGAT4A (111155896), MGAT4B (111158856).
G00005 + GDP-D-mannose <=> G10526 + GDP (R06127, EC 2.4.1.131). Catalysed by alpha-1,2-mannosyltransferase: ALG11 (111147119).
G10526 + GDP-D-mannose <=> G00006 + GDP (R06128, EC 2.4.1.131). Catalysed by alpha-1,2-mannosyltransferase: ALG11.
GDP-D-mannose + G00004 <=> GDP + G00005 (R06238, EC 2.4.1.257). Catalysed by alpha-1,3/alpha-1,6-mannosyltransferase: ALG2.
Dolichyl phosphate D-mannose + G00006 <=> Dolichyl phosphate + G10595 (R06258, EC 2.4.1.258). Catalysed by alpha-1,3-mannosyltransferase: ALG3 (111150611).
Dolichyl phosphate D-mannose + G10596 <=> Dolichyl phosphate + G10597 (R06260, EC 2.4.1.260). Catalysed by alpha-1,6-mannosyltransferase: ALG12 (111157563).
Dolichyl phosphate D-mannose + G10597 <=> Dolichyl phosphate + G00007 (R06261, EC 2.4.1.261). Catalysed by alpha-1,2-mannosyltransferase: ALG9 (111153921).

[Interactions and regulation (reference wiring, genes placed by orthology)]
MAN1B1/111145782 [MAN1B] is linked to 111143503 [MAN1A_C]/111147542 [MAN1A_C]/111154597 [MAN1A_C] (relation type not given).
111143503 [MAN1A_C]/111147542 [MAN1A_C]/111154597 [MAN1A_C] is linked to MGAT1 (relation type not given).
MGAT1 is linked to 111148294 [MAN2]/111152536 [MAN2] (relation type not given).
111148294 [MAN2]/111152536 [MAN2] is linked to MGAT2 (relation type not given).

[Other genes on the map]
111142879: CMP-N-acetylneuraminate-beta-1,4-galactoside alpha-2,3-sialyltransferase isoform X1 [K00781; EC 2.4.3.6]
111159792: beta-1,4-N-acetylgalactosaminyltransferase 3 isoform X1 [K09656; EC 2.4.1.244]
111149784: N-acetyl-beta-glucosaminyl-glycoprotein 4-beta-N-acetylgalactosaminyltransferase 1 [K09657; EC 2.4.1.244]
111142738: carbohydrate 4-sulfotransferase 9 [K09673; EC 2.8.2.-]
111148238: beta-hexosaminidase subunit beta [K12373; EC 3.2.1.52]
111153259: beta-hexosaminidase subunit alpha [K12373; EC 3.2.1.52]
111142256: alpha-1,3-mannosyl-glycoprotein 4-beta-N-acetylglucosaminyltransferase C isoform X1 [K13748; EC 2.4.1.201, 2.4.1.145]
111150946: alpha-1,3-mannosyl-glycoprotein 4-beta-N-acetylglucosaminyltransferase C-like [K13748; EC 2.4.1.201, 2.4.1.145]

The pathway described above: Various types of N-glycan biosynthesis - Enhydra lutris kenyoni (northern sea otter)
KEGG pathway elk00513
Class: Metabolism > Glycan biosynthesis and metabolism

[Modules complete in this genome]
N-glycosylation by oligosaccharyltransferase (M00072)
